Pathway: Protein export - Kosakonia calanthes
KEGG pathway kca03060
Organism: Kosakonia calanthes (Prokaryotes > Bacteria > Enterobacteria > Kosakonia)
Projected from a reference pathway through KEGG orthologs, so not all of it need apply to this organism.
Only part of this genome's gene assignments is listed here.
Class: Genetic Information Processing > Folding, sorting and degradation

Genes:
* ffs (AAEY27_16575): signal recognition particle 4.5S RNA [K01983]
* secA (AAEY27_18220): preprotein translocase subunit SecA [K03070; EC 7.4.2.8]
* secB (AAEY27_00755): preprotein translocase subunit SecB [K03071]
* secE (AAEY27_20985): preprotein translocase subunit SecE [K03073]
* secF (AAEY27_16925): preprotein translocase subunit SecF [K03074]
* secG (AAEY27_02760): preprotein translocase subunit SecG [K03075]
* secY (AAEY27_02190): preprotein translocase subunit SecY [K03076]
* lepB (AAEY27_06075): signal peptidase I [K03100; EC 3.4.21.89]
* lspA (AAEY27_18500): signal peptidase II [K03101; EC 3.4.23.36]
* ffh (AAEY27_05885): signal recognition particle subunit SRP54 [K03106; EC 3.6.5.4]
* ftsY (AAEY27_01490): fused signal recognition particle receptor [K03110]
* tatA (AAEY27_21115): sec-independent protein translocase protein TatA [K03116]
* tatB (AAEY27_21110): sec-independent protein translocase protein TatB [K03117]
* tatC (AAEY27_21105): sec-independent protein translocase protein TatC [K03118]
* yajC (AAEY27_16935): preprotein translocase subunit YajC [K03210]
* yidC (AAEY27_22345): YidC/Oxa1 family membrane protein insertase [K03217]
* tatE (AAEY27_15620): sec-independent protein translocase protein TatE [K03425]
* secM (AAEY27_18225): secretion monitor [K13301]
